Thiamine metabolism in Micromonospora aurantiaca ATCC 27029
Subsystem of AGORA2 Micromonospora aurantiaca ATCC 27029, a genome-scale metabolic model of Micromonospora aurantiaca ATCC 27029, version 2.01. It holds 12 reactions and 12 genes.
Reactions are grouped by the subsystem they have in other AGORA2 strains.

1. 4-amino-5-hydroxymethyl-2-methylpyrimidine synthetase (AHMMPS)
   5-amino-1-(5-phospho-D-ribosyl)imidazole + H2O → 4-Amino-5-hydroxymethyl-2-methylpyrimidine + glycolaldehyde + 0.5 O2 + phosphate  (cytoplasm)
   Genes: g.2745.peg.5642

2. hydroxymethylpyrimidine kinase (ATP) (HMPK1), EC 2.7.1.49
   4-Amino-5-hydroxymethyl-2-methylpyrimidine + ATP → 4-Amino-2-methyl-5-phosphomethylpyrimidine + ADP + H+  (cytoplasm)
   Genes: 644283.3.peg.3284

3. phosphomethylpyrimidine kinase (PMPK), EC 2.7.4.7
   4-Amino-2-methyl-5-phosphomethylpyrimidine + ATP → 2-Methyl-4-amino-5-hydroxymethylpyrimidine diphosphate + ADP  (cytoplasm)
   Genes: 644283.3.3284_18.peg

4. thiamine-phosphate diphosphorylase (TMPPP), EC 2.5.1.3
   2-Methyl-4-amino-5-hydroxymethylpyrimidine diphosphate + 4-Methyl-5-(2-phosphoethyl)-thiazole + H+ → Diphosphate + Thiamin monophosphate  (cytoplasm)
   Genes: 644283.3.peg.3289

5. thiamine-phosphate kinase (TMPK), EC 2.7.4.16
   ATP + Thiamin monophosphate → ADP + Thiamine diphosphate  (cytoplasm)
   Genes: g.2745.peg.245

6. Thiamine-phosphate diphosphorylase (TMPPP_1)
   2-Methyl-4-amino-5-hydroxymethylpyrimidine diphosphate + 4-Methyl-5-[2-(phosphonooxy)ethyl]-1,3-thiazole-2-carboxylate + 2 H+ ⇌ CO2 + Diphosphate + Thiamin monophosphate  (cytoplasm)
   Genes: 644283.3.3289_5.peg

7. 4-amino-2-methyl-5-phosphomethylpyrimidine synthetase (AMPMS2)
   5-amino-1-(5-phospho-D-ribosyl)imidazole + H2O + NAD+ → 4-Amino-2-methyl-5-phosphomethylpyrimidine + 2 Formate + 3 H+ + NADH  (cytoplasm)
   Genes: 644283.3.peg.3283

8. 4-amino-2-methyl-5-phosphomethylpyrimidine synthetase (AMPMS3)
   5-amino-1-(5-phospho-D-ribosyl)imidazole + S-Adenosyl-L-methionine → 4-Amino-2-methyl-5-phosphomethylpyrimidine + carbon monoxide + 5-Deoxyadenosine + Formate + 2 H+ + L-methionine  (cytoplasm)
   Genes: 644283.3.3283_16.peg

9. Glycine oxidase (GLYO), EC 1.4.3.19
   Glycine + O2 → Hydrogen peroxide + Iminoglycine  (cytoplasm)
   Genes: 644283.3.3288.peg

10. Thiazole synthase (DXYTST)
   1-deoxy-D-xylulose 5-phosphate + Iminoglycine + Thiocarboxy-[ThiS protein] ⇌ 2-[(2R,5Z)-2-Carboxy-4-methylthiazol-5(2H)-ylidene]ethyl phosphate + 2 H2O + H+ + [ThiS protein]  (cytoplasm)
   Genes: 644283.3.3286.peg

11. GLYO1 (GLYO1i)
   Glycine + H2O + O2 → glyoxylate + Hydrogen peroxide + Ammonium  (cytoplasm)
   Genes: g.2745.peg.5980

12. thiazole phosphate synthesis (THZPSN)
   ATP + L-cysteine + 1-deoxy-D-xylulose 5-phosphate + L-tyrosine → 4-Hydroxy-benzyl alcohol + 4-Methyl-5-(2-phosphoethyl)-thiazole + L-alanine + AMP + CO2 + H2O + H+ + Diphosphate  (cytoplasm)
   Genes: 644283.3.peg.3286

Genes: g.2745.peg.5642, 644283.3.peg.3283, 644283.3.3283_16.peg, 644283.3.3286.peg, 644283.3.3288.peg, g.2745.peg.5980, 644283.3.peg.3284, 644283.3.3284_18.peg, 644283.3.peg.3286, g.2745.peg.245, 644283.3.peg.3289, 644283.3.3289_5.peg